# Solute transport > primary active transport > P-type ATPase superfamily > P4 family > phospholipid flippase complex

Organism: Sorghum bicolor
Source: MapMan bin assignment (PLAZA 5.0)

Solute transport > primary active transport > P-type ATPase superfamily > P4 family > phospholipid flippase complex > P4-type ATPase component ALA (10):
LOC8054667, LOC8058374, LOC8061991, LOC8064926, LOC8066577, LOC8072933, LOC8073506, LOC8083664, LOC8083686, LOC8086477

Solute transport > primary active transport > P-type ATPase superfamily > P4 family > phospholipid flippase complex > regulatory component ALIS (7):
- LOC8077191 (ALA-interacting subunit 3)
- LOC110433437 (ALA-interacting subunit 1-like)
- LOC8074207 (ALA-interacting subunit 5)
- LOC8074208 (ALA-interacting subunit 5)
- LOC8068969 (ALA-interacting subunit 1)
- LOC8061582 (ALA-interacting subunit 3)
- LOC110432038 (putative ALA-interacting subunit 2)

Identifier: 24.1.2.4.1
Parent bin: Solute transport > primary active transport > P-type ATPase superfamily > P4 family
Child terms with annotated genes: Solute transport > primary active transport > P-type ATPase superfamily > P4 family > phospholipid flippase complex > P4-type ATPase component ALA (10); Solute transport > primary active transport > P-type ATPase superfamily > P4 family > phospholipid flippase complex > regulatory component ALIS (7)
